Organism: Cucumis sativus

Inferred computationally, by protein orthology, from the curated rice pathway; names of forms and residue numbers follow that pathway's proteins.

Steps, following the curated links (steps without a link are placed after those that make their inputs):

Reaction 1: aspartate kinase
Inputs: L-Asp + ATP
Outputs: L-aspartyl-4-phosphate + ADP
Location: cytosol
Enzyme or catalyst: aspartate kinase, aspartate kinase activity (EC 2.7.2.4)
Where:
  L-Asp = L-aspartate(1-)
  L-aspartyl-4-phosphate = 4-phospho-L-aspartic acid
  aspartate kinase = any of LOC101222001, LOC101202843
Leads to: step 2
Leads on, in another pathway, to: aspartate-semialdehyde dehydrogenase plastidic

Reaction 2: aspartate-semialdehyde dehydrogenase
Inputs: L-aspartyl-4-phosphate + NADPH + H+
Outputs: L-aspartate-semialdehyde + NADP+ + Pi
Location: cytosol
Enzyme or catalyst: aspartate-semialdehyde dehydrogenase, aspartate-semialdehyde dehydrogenase (NADP+) activity (EC 1.2.1.11)
Where:
  L-aspartate-semialdehyde = L-aspartic 4-semialdehyde
  aspartate-semialdehyde dehydrogenase = any of LOC101213242, LOC101206329
Leads to: step 3
Leads on, in another pathway, to: homoserine dehydrogenase

Reaction 3: dihydrodipicolinate synthase
Inputs: L-aspartate-semialdehyde + PYR
Outputs: L-2,3-dihydrodipicolinate + 2 H2O
Location: cytosol
Enzyme or catalyst: Csa_3G125530, 4-hydroxy-tetrahydrodipicolinate synthase activity (EC 4.3.3.7)
Where:
  PYR = pyruvate
  L-2,3-dihydrodipicolinate = (S)-2,3-dihydrodipicolinic acid
Leads to: step 4
Leads on, in another pathway, to: dihydrodipicolinate reductase plastidic

Reaction 4: dihydrodipicolinate reductase
Inputs: L-2,3-dihydrodipicolinate + NAD(P)H + H+
Outputs: tetrahydrodipicolinate + NAD(P)+
Location: cytosol
Enzyme or catalyst: dihydrodipicolinate reductase, 4-hydroxy-tetrahydrodipicolinate reductase activity (EC 1.17.1.8)
Where:
  NAD(P)H = any of NADH, NADPH
  tetrahydrodipicolinate = (S)-2,3,4,5-tetrahydrodipicolinate(2-)
  NAD(P)+ = any of NAD+, NADP+
  dihydrodipicolinate reductase = any of LOC101220039, LOC101213242, Csa_7G209030, Csa_6G127390, Homologues of glyceraldehyde-3-phosphate dehydrogenase (LOC_OS04G40950.1), Homologues of glyceraldehyde-3-phosphate dehydrogenase (LOC_OS06G45590.1), Homologues of glyceraldehyde-3-phosphate dehydrogenase (LOC_OS08G03290.1)
  Homologues of glyceraldehyde-3-phosphate dehydrogenase (LOC_OS04G40950.1) = any of LOC101214545, LOC101213319, LOC101213074
  Homologues of glyceraldehyde-3-phosphate dehydrogenase (LOC_OS06G45590.1) = any of LOC101215988, Csa_6G136010
  Homologues of glyceraldehyde-3-phosphate dehydrogenase (LOC_OS08G03290.1) = any of LOC101213319, LOC101214545, LOC101213074
Leads on, in another pathway, to: diaminopimelate aminotransferase plastidic

Reaction 5: diaminopimelate decarboxylase
Inputs: meso-diaminopimelate
Outputs: CO2 + L-Lys
Location: cytosol
Enzyme or catalyst: LOC101208417, diaminopimelate decarboxylase activity (EC 4.1.1.20)
Where:
  meso-diaminopimelate = meso-2,6-diaminopimelic acid
  L-Lys = L-lysinium(1+)

Members (14): Csa_3G125530, Csa_6G127390, Csa_6G136010, Csa_7G209030, LOC101202843, LOC101206329, LOC101208417, LOC101213074, LOC101213242, LOC101213319, LOC101214545, LOC101215988, LOC101220039, LOC101222001

These steps make up the pathway: Lysine biosynthesis II
Plant Reactome R-CSA-1119283; GO: obsolete L-lysine biosynthetic process via diaminopimelate and L-2-acetamido-6-oxoheptanedioate (GO:0033360)

Parent pathway: Amino acid biosynthesis